A KEGG organism pathway
Organism: Oerskovia sp. KBS0722 (Prokaryotes > Bacteria > Actinomycetota > Oerskovia)
Genes are placed on KEGG's reference pathway by orthology. The organism may not use every step.

[Reactions]
- L-Alanine <=> D-Alanine (R00401, EC 5.1.1.1). Catalysed by alanine racemase: alr (FFI11_008825), alr (FFI11_014120).
- D-Alanine => D-Alanyl-D-alanine. ATP + 2 D-Alanine <=> ADP + Orthophosphate + D-Alanyl-D-alanine (R01150, EC 6.3.2.4). Catalysed by D-alanine-D-alanine ligase: FFI11_003710, FFI11_010130, FFI11_014125.
- L-Aspartate <=> D-Aspartate (R00491, EC 5.1.1.13). Catalysed by aspartate racemase: FFI11_014325.
- D-Glutamine => D-Glutamate. D-Glutamine + H2O <=> D-Glutamate + Ammonia (R01579, EC 3.5.1.2). Catalysed by glutaminase: glsA (FFI11_003480), glsA (FFI11_009940); phosphoribosylformylglycinamidine synthase subunit PurQ / glutaminase: purQ (FFI11_005915).
- D-Glutamate => UDP-N-acetylmuramoyl-L-alanyl-D-glutamate. ATP + UDP-N-acetylmuramoyl-L-alanine + D-Glutamate <=> ADP + Orthophosphate + UDP-N-acetylmuramoyl-L-alanyl-D-glutamate (R02783, EC 6.3.2.9). Catalysed by UDP-N-acetylmuramoylalanine--D-glutamate ligase: FFI11_011685.
- L-Glutamate <=> D-Glutamate (R00260, EC 5.1.1.3). Catalysed by glutamate racemase: FFI11_016215.
- D-Phenylalanine => Phenylpyruvate. D-Phenylalanine + H2O + Quinone <=> Phenylpyruvate + Ammonia + Hydroquinone (R01374, EC 1.4.5.1). Catalysed by D-amino-acid dehydrogenase: FFI11_003100.
- LL-2,6-Diaminoheptanedioate <=> meso-2,6-Diaminoheptanedioate (R02735, EC 5.1.1.7). Catalysed by diaminopimelate epimerase: FFI11_011530.
- meso-2,6-Diaminoheptanedioate => L-Lysine. meso-2,6-Diaminoheptanedioate <=> L-Lysine + CO2 (R00451, EC 4.1.1.20). Catalysed by diaminopimelate decarboxylase: lysA (FFI11_017715).

Name of this pathway: D-Amino acid metabolism - Oerskovia sp. KBS0722
KEGG pathway oek00470
Class: Metabolism > Metabolism of other amino acids
